A KEGG organism pathway
Organism: Abyssicoccus albus (Prokaryotes > Bacteria > Bacilli > Abyssicoccus)
Projected from a reference pathway through KEGG orthologs, so not all of it need apply to this organism.

Reaction sequence 1
(1) alpha-D-Glucose => alpha-D-Glucose 6-phosphate. ATP + alpha-D-Glucose <=> ADP + alpha-D-Glucose 6-phosphate (R01786, EC 2.7.1.2). Catalysed by glucokinase: BVH56_03715.
(2) alpha-D-Glucose 6-phosphate <=> D-Fructose 6-phosphate (R13199, EC 5.3.1.9). Catalysed by glucose-6-phosphate isomerase: BVH56_06570.
(3) D-Fructose 6-phosphate => D-Fructose 1,6-bisphosphate. ATP + D-Fructose 6-phosphate <=> ADP + D-Fructose 1,6-bisphosphate (R00756, EC 2.7.1.11). Catalysed by 6-phosphofructokinase 1: BVH56_05870.
(4) D-Fructose 1,6-bisphosphate <=> Glycerone phosphate + D-Glyceraldehyde 3-phosphate (R01068, EC 4.1.2.13). Catalysed by fructose-bisphosphate aldolase, class I: BVH56_01815.
(5) Glycerone phosphate <=> D-Glyceraldehyde 3-phosphate. D-Glyceraldehyde 3-phosphate <=> Glycerone phosphate (R01015, EC 5.3.1.1). Catalysed by triosephosphate isomerase (TIM): BVH56_06995.
(6) D-Glyceraldehyde 3-phosphate <=> 3-Phospho-D-glyceroyl phosphate. D-Glyceraldehyde 3-phosphate + Orthophosphate + NAD+ <=> 3-Phospho-D-glyceroyl phosphate + NADH + H+ (R01061, EC 1.2.1.12, 1.2.1.59). Catalysed by glyceraldehyde 3-phosphate dehydrogenase (phosphorylating): BVH56_07005; glyceraldehyde-3-phosphate dehydrogenase (NAD(P)+) (phosphorylating): BVH56_05820. Alternatively: D-Glyceraldehyde 3-phosphate + Orthophosphate + NADP+ <=> 3-Phospho-D-glyceroyl phosphate + NADPH + H+ (R01063, EC 1.2.1.59). Catalysed by glyceraldehyde-3-phosphate dehydrogenase (NAD(P)+) (phosphorylating): BVH56_05820.
(7) 3-Phospho-D-glyceroyl phosphate <=> 3-Phospho-D-glycerate. ATP + 3-Phospho-D-glycerate <=> ADP + 3-Phospho-D-glyceroyl phosphate (R01512, EC 2.7.2.3). Catalysed by phosphoglycerate kinase: BVH56_07000.
(8) 3-Phospho-D-glycerate <=> 2-Phospho-D-glycerate. 2-Phospho-D-glycerate <=> 3-Phospho-D-glycerate (R01518, EC 5.4.2.11, 5.4.2.12). Catalysed by 2,3-bisphosphoglycerate-dependent phosphoglycerate mutase: BVH56_07695; 2,3-bisphosphoglycerate-independent phosphoglycerate mutase: BVH56_06990.
(9) 2-Phospho-D-glycerate <=> Phosphoenolpyruvate. 2-Phospho-D-glycerate <=> Phosphoenolpyruvate + H2O (R00658, EC 4.2.1.11). Catalysed by enolase 1/2/3: BVH56_06985.
(10) Phosphoenolpyruvate => Pyruvate. ATP + Pyruvate <=> ADP + Phosphoenolpyruvate (R00200, EC 2.7.1.40). Catalysed by pyruvate kinase: BVH56_05865.

Reaction sequence 2
(1) Oxaloacetate => Phosphoenolpyruvate. ATP + Oxaloacetate <=> ADP + Phosphoenolpyruvate + CO2 (R00341, EC 4.1.1.49). Catalysed by phosphoenolpyruvate carboxykinase (ATP): BVH56_06190.
(2) Phosphoenolpyruvate <=> 2-Phospho-D-glycerate. Reaction R00658 (BVH56_06985), as in step 9 of reaction sequence 1.
(3) 2-Phospho-D-glycerate <=> 3-Phospho-D-glycerate. Reaction R01518 (BVH56_07695, BVH56_06990), as in step 8 of reaction sequence 1.
(4) 3-Phospho-D-glycerate <=> 3-Phospho-D-glyceroyl phosphate. Reaction R01512 (BVH56_07000), as in step 7 of reaction sequence 1.
(5) 3-Phospho-D-glyceroyl phosphate <=> D-Glyceraldehyde 3-phosphate. Reaction R01061 (BVH56_07005, BVH56_05820), as in step 6 of reaction sequence 1. Alternatively: Reaction R01063 (BVH56_05820), as in step 6 of reaction sequence 1.
(6) D-Glyceraldehyde 3-phosphate <=> Glycerone phosphate. Reaction R01015 (BVH56_06995), as in step 5 of reaction sequence 1.
(7) Glycerone phosphate + D-Glyceraldehyde 3-phosphate <=> D-Fructose 1,6-bisphosphate. Reaction R01068 (BVH56_01815), as in step 4 of reaction sequence 1.
(8) D-Fructose 1,6-bisphosphate => D-Fructose 6-phosphate. D-Fructose 1,6-bisphosphate + H2O <=> D-Fructose 6-phosphate + Orthophosphate (R00762, EC 3.1.3.11). Catalysed by fructose-1,6-bisphosphatase II: BVH56_01335.

Reaction sequence 3
(1) Pyruvate + Thiamin diphosphate => 2-(alpha-Hydroxyethyl)thiamine diphosphate. Pyruvate + Thiamin diphosphate <=> 2-(alpha-Hydroxyethyl)thiamine diphosphate + CO2 (R00014, EC 1.2.4.1). Catalysed by pyruvate dehydrogenase E1 component subunit alpha: BVH56_02890; pyruvate dehydrogenase E1 component subunit beta: BVH56_02895.
(2) 2-(alpha-Hydroxyethyl)thiamine diphosphate + Enzyme N6-(lipoyl)lysine <=> [Dihydrolipoyllysine-residue acetyltransferase] S-acetyldihydrolipoyllysine + Thiamin diphosphate (R03270, EC 1.2.4.1). Catalysed by pyruvate dehydrogenase E1 component subunit alpha: BVH56_02890; pyruvate dehydrogenase E1 component subunit beta: BVH56_02895.
(3) [Dihydrolipoyllysine-residue acetyltransferase] S-acetyldihydrolipoyllysine <=> Acetyl-CoA + Enzyme N6-(dihydrolipoyl)lysine. Acetyl-CoA + Enzyme N6-(dihydrolipoyl)lysine <=> CoA + [Dihydrolipoyllysine-residue acetyltransferase] S-acetyldihydrolipoyllysine (R02569, EC 2.3.1.12). Catalysed by pyruvate dehydrogenase E2 component (dihydrolipoyllysine-residue acetyltransferase): BVH56_02900.
Alternative to steps 1-3: Pyruvate => Acetyl-CoA. Pyruvate + CoA + NAD+ <=> Acetyl-CoA + CO2 + NADH + H+ (R00209, EC 1.2.1.104). Catalysed by pyruvate dehydrogenase E1 component subunit alpha: BVH56_02890; pyruvate dehydrogenase E1 component subunit beta: BVH56_02895; dihydrolipoyl dehydrogenase: BVH56_02905; pyruvate dehydrogenase E2 component (dihydrolipoyllysine-residue acetyltransferase): BVH56_02900. Alternatively: 2 Reduced ferredoxin + Acetyl-CoA + CO2 + 2 H+ <=> 2 Oxidized ferredoxin + Pyruvate + CoA (R01196, EC 1.2.7.11). Catalysed by 2-oxoglutarate/2-oxoacid ferredoxin oxidoreductase subunit alpha: BVH56_04800; 2-oxoglutarate/2-oxoacid ferredoxin oxidoreductase subunit beta: BVH56_04795.
(4) Enzyme N6-(dihydrolipoyl)lysine <=> Enzyme N6-(lipoyl)lysine. Enzyme N6-(dihydrolipoyl)lysine + NAD+ <=> Enzyme N6-(lipoyl)lysine + NADH + H+ (R07618, EC 1.8.1.4). Catalysed by dihydrolipoyl dehydrogenase: BVH56_02905.

Further reactions
beta-D-Glucose => beta-D-Glucose 6-phosphate. ATP + beta-D-Glucose <=> ADP + beta-D-Glucose 6-phosphate (R01600, EC 2.7.1.2). Catalysed by glucokinase: BVH56_03715.
alpha-D-Glucose 6-phosphate <=> beta-D-Glucose 6-phosphate (R02739, EC 5.3.1.9). Catalysed by glucose-6-phosphate isomerase: BVH56_06570.
alpha-D-Glucose 6-phosphate <=> beta-D-Fructose 6-phosphate (R02740, EC 5.3.1.9). Catalysed by glucose-6-phosphate isomerase: BVH56_06570.
Acetate => Acetyl-CoA. ATP + Acetate + CoA <=> AMP + Diphosphate + Acetyl-CoA (R00235, EC 6.2.1.1). Catalysed by acetyl-CoA synthetase: BVH56_03035.
Acetaldehyde <=> Acetate. Acetaldehyde + NAD+ + H2O <=> Acetate + NADH + H+ (R00710, EC 1.2.1.3). Catalysed by aldehyde dehydrogenase (NAD+): BVH56_00400, BVH56_01200, BVH56_03055.
(S)-Lactate <=> Pyruvate. (S)-Lactate + NAD+ <=> Pyruvate + NADH + H+ (R00703, EC 1.1.1.27). Catalysed by L-lactate dehydrogenase: BVH56_01090.
D-Glucose 1-phosphate <=> alpha-D-Glucose 6-phosphate (R00959, EC 5.4.2.2). Catalysed by phosphoglucomutase: BVH56_06645.
D-Glucose => alpha-D-Glucose 6-phosphate. Protein N(pi)-phospho-L-histidine + D-Glucose <=> Protein histidine + alpha-D-Glucose 6-phosphate (R02738, EC 2.7.1.199). Catalysed by sugar PTS system EIIA component: BVH56_04345; glucose PTS system EIICBA or EIICB component: BVH56_04515.
Salicin => Salicin 6-phosphate. Protein N(pi)-phospho-L-histidine + Salicin <=> Protein histidine + Salicin 6-phosphate (R04394, EC 2.7.1.-). Catalysed by sugar PTS system EIIA component: BVH56_04345.
Arbutin => Arbutin 6-phosphate. Protein N(pi)-phospho-L-histidine + Arbutin <=> Protein histidine + Arbutin 6-phosphate (R05132, EC 2.7.1.-). Catalysed by sugar PTS system EIIA component: BVH56_04345.

The pathway described above: Glycolysis / Gluconeogenesis - Abyssicoccus albus
KEGG pathway sbac00010
Class: Metabolism > Carbohydrate metabolism

Modules complete in this genome
Glycolysis, core module involving three-carbon compounds (M00002)
Gluconeogenesis, oxaloacetate => fructose-6P (M00003)
Glycolysis (Embden-Meyerhof pathway), glucose => pyruvate (M00001)
Pyruvate oxidation, pyruvate => acetyl-CoA (M00307)
